Organism: Tabanus bromius. Proteins placed by automatic annotation (unreviewed entries).

Sub-pathway: L-homocysteine from S-adenosyl-L-homocysteine
Step 1 of 1: adenosylhomocysteinase (EC 3.13.2.1). Genes: A0A0K8TTC2
  S-adenosyl-L-homocysteine + H2O = L-homocysteine + adenosine [RHEA:21708]

Pathway: L-homocysteine biosynthesis (amino-acid biosynthesis) in Tabanus bromius.
